Trehalose biosynthesis in Friedmanniella luteola

Class: Glycan biosynthesis. Proteins placed by automatic annotation (unreviewed entries).

Member: trehalose-phosphatase (EC 3.1.3.12). Genes: SAMN04488543_2874 (A0A1H1WZV9)
  alpha,alpha-trehalose 6-phosphate + H2O = alpha,alpha-trehalose + phosphate [RHEA:23420]
Other members. Genes: SAMN04488543_3577 (A0A1H1Z6A8)
